Pathway: Penicillin and cephalosporin biosynthesis - Arthrobacter polaris
KEGG pathway apoa00311
Organism: Arthrobacter polaris (Prokaryotes > Bacteria > Actinomycetota > Arthrobacter)
Projected from a reference pathway through KEGG orthologs, so not all of it need apply to this organism.
Only part of this genome's gene assignments is listed here.
Class: Metabolism > Biosynthesis of other secondary metabolites

Penicillins (Penams) and cephalosporins (cephems) are beta-lactam antibiotics containing 6-aminopenicillanate (6-APA) and 7-aminocephalosporanate (7-ACA) nuclei, respectively. 6-APA and 7-ACA are key intermediates for a variety of semisynthetic penicillin and cephalosporin derivatives. Penicillins are produced only by fungi, while cephalosporins (including cephamycins) are produced by fungi and bacteria. Both antibiotics are synthesized from L-2-aminoadipate, L-cysteine and L-valine through a common pathway. It starts with the condensation of these three amino acids by the non-ribosomal peptide synthetase to form the tripeptide delta-(L-2-aminoadipyl)-L-cysteinyl-D-valine (ACV). The linear ACV tripeptide is then converted to bicyclic isopenicillin N by isopenicillin N synthase, in which the beta-lactam ring is formed. Isopenicillin N is the branch point of penicillin and cephalosporin pathways.

## Reactions
* Isopenicillin N <=> Penicillin N (R04147, EC 5.1.1.17). Catalysed by isopenicillin-N epimerase: J0916_09220.
